Organism: Miniimonas arenae. Proteins placed by automatic annotation (unreviewed entries).

Member: molybdopterin molybdotransferase (EC 2.10.1.1). Genes: FH969_11665 (A0A5C5BBN8)
  adenylyl-molybdopterin + molybdate = Mo-molybdopterin + AMP + H(+) [RHEA:35047]
Member: GTP 3',8-cyclase (EC 4.1.99.22). Genes: moaA (FH969_11600, A0A5C5B914)
  GTP + AH2 + S-adenosyl-L-methionine = (8S)-3',8-cyclo-7,8-dihydroguanosine 5'-triphosphate + 5'-deoxyadenosine + L-methionine + A + H(+) [RHEA:49576]
Member: cyclic pyranopterin monophosphate synthase (EC 4.6.1.17). Genes: moaC (FH969_11660, A0A5C5B8V9)
  (8S)-3',8-cyclo-7,8-dihydroguanosine 5'-triphosphate = cyclic pyranopterin phosphate + diphosphate [RHEA:49580]
Other members. Genes: FH969_11610 (A0A5C5BA84)

Pathway: molybdopterin biosynthesis (cofactor biosynthesis) in Miniimonas arenae.
